Organism: Rattus norvegicus (translated from human by orthology)

Regulation collected from pathway and interaction resources:
- E2f4 regulates transcription of [this gene product] [HTRIdb; PMID 17531812]

Target: Or13c25
Identifier: D3ZQT5